Pathway: Viral life cycle - HIV-1 - Pendulispora rubella
KEGG pathway prue03250
Organism: Pendulispora rubella (Prokaryotes > Bacteria > Myxococcota > Pendulispora)
Derived from the reference map by orthology, which does not show that the pathway is active here.
Class: Genetic Information Processing > Information processing in viruses

Genes
  LVJ94_12645: peptidylprolyl isomerase [K03767; EC 5.2.1.8]
  LVJ94_47420: peptidylprolyl isomerase [K03767; EC 5.2.1.8]
